L-homocysteine biosynthesis in Clavibacter phaseoli

Class: Amino-acid biosynthesis. Proteins placed by automatic annotation (unreviewed entries).

Sub-pathway: L-homocysteine from S-adenosyl-L-homocysteine
Step 1 of 1: adenosylhomocysteinase (EC 3.13.2.1). Genes: ahcY (ITJ42_03620, A0A8I0S9L6)
  S-adenosyl-L-homocysteine + H2O = L-homocysteine + adenosine [RHEA:21708]
